A KEGG organism pathway
Organism: Anaerosinus gibii (Prokaryotes > Bacteria > other Bacillota > Anaerosinus)
Genes are placed on KEGG's reference pathway by orthology. The organism may not use every step.
Only part of this genome's gene assignments is listed here.

Reaction sequence 1:
1. D-Glucose 1-phosphate => dTDP-glucose. dTTP + D-Glucose 1-phosphate <=> Diphosphate + dTDP-glucose (R02328, EC 2.7.7.24). Catalysed by glucose-1-phosphate thymidylyltransferase: rfbA (P3F81_01870).
2. dTDP-glucose => dTDP-4-oxo-6-deoxy-D-glucose. dTDP-glucose <=> dTDP-4-oxo-6-deoxy-D-glucose + H2O (R06513, EC 4.2.1.46). Catalysed by dTDP-glucose 4,6-dehydratase: rfbB (P3F81_01865).
3. dTDP-4-oxo-6-deoxy-D-glucose <=> dTDP-4-dehydro-beta-L-rhamnose (R06514, EC 5.1.3.13). Catalysed by dTDP-4-dehydrorhamnose 3,5-epimerase: rfbC (P3F81_01875).
4. dTDP-4-dehydro-beta-L-rhamnose => dTDP-L-rhamnose. dTDP-L-rhamnose + NADP+ <=> dTDP-4-dehydro-beta-L-rhamnose + NADPH + H+ (R02777, EC 1.1.1.133). Catalysed by dTDP-4-dehydrorhamnose reductase: rfbD (P3F81_01880).

Further reactions:
* D-Glucose 1-phosphate <=> D-Glucose 6-phosphate (R08639, EC 5.4.2.2). Catalysed by phosphomannomutase / phosphoglucomutase: P3F81_02030.
* D-Glucose => D-Glucose 6-phosphate. ATP + D-Glucose <=> ADP + D-Glucose 6-phosphate (R00299, EC 2.7.1.1). Catalysed by hexokinase: P3F81_02640.

This pathway is Streptomycin biosynthesis - Anaerosinus gibii.
KEGG pathway sgbi00521
Class: Metabolism > Biosynthesis of other secondary metabolites

Modules complete in this genome:
* dTDP-L-Rha biosynthesis, Glc-1P => dTDP-L-Rha (M00793)
